Pyruvate fermentation to lactate in Alligator sinensis

Class: Fermentation. Proteins placed by automatic annotation (unreviewed entries).

Sub-pathway: (S)-lactate from pyruvate
Step 1 of 1: L-lactate dehydrogenase (EC 1.1.1.27). Genes: LDHB (A0A1U8DHF0), LDHA (A0A3Q0GIB4)
  (S)-lactate + NAD(+) = pyruvate + NADH + H(+) [RHEA:23444]
